Thiamine diphosphate biosynthesis in Emergomyces africanus

Class: Cofactor biosynthesis. Proteins placed by automatic annotation (unreviewed entries).

Sub-pathway: 4-methyl-5-(2-phosphoethyl)-thiazole from 5-(2-hydroxyethyl)-4-methylthiazole
Step 1 of 1: hydroxyethylthiazole kinase (EC 2.7.1.50). Genes: ACJ72_06506 (A0A1B7NQW1)
  5-(2-hydroxyethyl)-4-methylthiazole + ATP = 4-methyl-5-(2-phosphooxyethyl)-thiazole + ADP + H(+) [RHEA:24212]

Sub-pathway: thiamine diphosphate from thiamine
Step 1 of 1: thiamine diphosphokinase (EC 2.7.6.2). Genes: ACJ72_06599 (A0A1B7NQL6)
  thiamine + ATP = thiamine diphosphate + AMP + H(+) [RHEA:11576]

Sub-pathway: thiamine phosphate from 4-amino-2-methyl-5-diphosphomethylpyrimidine and 4-methyl-5-(2-phosphoethyl)-thiazole
Step 1 of 1: thiamine phosphate synthase (EC 2.5.1.3); hydroxyethylthiazole kinase (EC 2.7.1.50). Genes: ACJ72_08485 (A0A1B7NK59)
  4-methyl-5-(2-phosphooxyethyl)-thiazole + 4-amino-2-methyl-5-(diphosphooxymethyl)pyrimidine + H(+) = thiamine phosphate + diphosphate [RHEA:22328]
  2-(2-carboxy-4-methylthiazol-5-yl)ethyl phosphate + 4-amino-2-methyl-5-(diphosphooxymethyl)pyrimidine + 2 H(+) = thiamine phosphate + CO2 + diphosphate [RHEA:47848]
  2-[(2R,5Z)-2-carboxy-4-methylthiazol-5(2H)-ylidene]ethyl phosphate + 4-amino-2-methyl-5-(diphosphooxymethyl)pyrimidine + 2 H(+) = thiamine phosphate + CO2 + diphosphate [RHEA:47844]
  5-(2-hydroxyethyl)-4-methylthiazole + ATP = 4-methyl-5-(2-phosphooxyethyl)-thiazole + ADP + H(+) [RHEA:24212]

Not placed at a step:
Member. Genes: ACJ72_07191 (A0A1B7NNW5)
  N(6)-(pyridoxal phosphate)-L-lysyl-[4-amino-5-hydroxymethyl-2-methylpyrimidine phosphate synthase] + L-histidyl-[4-amino-5-hydroxymethyl-2-methylpyrimidine phosphate synthase] + 2 Fe(3+) + 4 H2O = L-lysyl-[4-amino-5-hydroxymethyl-2-methylpyrimidine phosphate synthase] + (2S)-2-amino-5-hydroxy-4-oxopentanoyl-[4-amino-5-hydroxymethyl-2-methylpyrimidine phosphate synthase] + 4-amino-2-methyl-5-(phosphooxymethyl)pyrimidine + 3-oxopropanoate + 2 Fe(2+) + 2 H(+) [RHEA:65756]
